One subsystem of EMBL GEMs Stappia stellulata DSM 5886, a genome-scale metabolic model of Stappia stellulata DSM 5886: 15 reactions and 20 genes.
The model file names no subsystems; reactions are grouped by the subsystem or pathway that their identifiers have in BiGG, VMH, KEGG or MetaCyc, so a group may be only a fragment of its pathway.

- D-Glycerate 2-phosphate ⇌ H2O + Phosphoenolpyruvate in the cytosol. Enolase (EC 4.2.1.11), encoded by WP_029057035.1.
- ADP + H+ + Phosphoenolpyruvate → ATP + Pyruvate in the cytosol. Pyruvate kinase (EC 2.7.1.40), encoded by WP_029057378.1 or WP_029059451.1.
- D-Fructose 1,6-bisphosphate + H2O → D-Fructose 6-phosphate + Phosphate in the cytosol. Fructose-bisphosphatase (EC 3.1.3.11), encoded by WP_029056883.1 or WP_029059456.1.
- D-Fructose 6-phosphate ⇌ Dihydroxyacetone + Glyceraldehyde 3-phosphate in the cytosol. Fructose 6-phosphate aldolase (EC 4.1.2), no gene assigned.
- Glyceraldehyde 3-phosphate + NAD+ + Phosphate ⇌ 3-Phospho-D-glyceroyl phosphate + H+ + NADH in the cytosol. Glyceraldehyde-3-phosphate dehydrogenase (EC 1.2.1.59), encoded by WP_029059415.1.
- 3-Phospho-D-glycerate + ATP ⇌ 3-Phospho-D-glyceroyl phosphate + ADP in the cytosol. Phosphoglycerate kinase (EC 2.7.2.3), encoded by WP_029059416.1.
- Dihydroxyacetone phosphate ⇌ Glyceraldehyde 3-phosphate in the cytosol. Triose-phosphate isomerase (EC 5.3.1.1), encoded by WP_029057110.1 or WP_029059416.1.
- D-Glucose 6-phosphate ⇌ D-Fructose 6-phosphate in the cytosol. Glucose-6-phosphate isomerase (EC 5.3.1.9), encoded by WP_029058921.1.
- NAD+ + Dihydrolipolprotein → H+ + NADH + Lipoylprotein in the cytosol. Glycine-cleavage complex (EC 1.8.1.4), encoded by WP_029058374.1.
- ATP + D-Glucose → ADP + D-Glucose 6-phosphate + H+ in the cytosol. Hexokinase (D-glucose:ATP) (EC 2.7.1.2), encoded by WP_029058311.1 or WP_037546849.1 or WP_084649968.1.
- GTP + Oxaloacetate → CO2 + GDP + Phosphoenolpyruvate in the cytosol. PEPCK re (EC 4.1.1.32), encoded by WP_029057730.1.
- D-Glycerate 2-phosphate ⇌ 3-Phospho-D-glycerate in the cytosol. Phosphoglycerate mutase (EC 5.4.2.12), encoded by WP_029056933.1 or WP_029057794.1 or WP_037547550.1.
- Glycogen + Phosphate → D-Glucose 1-phosphate in the cytosol. Glycogen phosphorylase, no gene assigned.
- ATP + D-Glucose 1-phosphate + H+ → ADPglucose + Diphosphate in the cytosol. Glucose-1-phosphate adenylyltransferase (EC 2.7.7.27), encoded by WP_029057037.1.
- ADPglucose → ADP + Glycogen + H+ in the cytosol. Glycogen synthase (ADPGlc) (EC 2.4.1.21), encoded by WP_029059789.1 or WP_084649906.1.

Subsystem: Glycolysis / Gluconeogenesis